Organism: Hymenobacter daecheongensis DSM 21074. Proteins placed by automatic annotation (unreviewed entries).

Sub-pathway: D-glyceraldehyde 3-phosphate and glycerone phosphate from D-glucose
Step 2 of 4: glucose-6-phosphate isomerase (EC 5.3.1.9). Genes: tal (SAMN02745146_2703, A0A1M6HYG6)
  alpha-D-glucose 6-phosphate = beta-D-fructose 6-phosphate [RHEA:11816]
Step 3 of 4: 6-phosphofructokinase (EC 2.7.1.11). Genes: pfkA (SAMN02745146_2781, A0A1M6I3R9)
  beta-D-fructose 6-phosphate + ATP = beta-D-fructose 1,6-bisphosphate + ADP + H(+) [RHEA:16109]
Step 4 of 4: fructose-bisphosphate aldolase (EC 4.1.2.13). Genes: SAMN02745146_2432 (A0A1M6GX96)
  beta-D-fructose 1,6-bisphosphate = D-glyceraldehyde 3-phosphate + dihydroxyacetone phosphate [RHEA:14729]

Sub-pathway: D-glyceraldehyde 3-phosphate from glycerone phosphate
Step 1 of 1: triose-phosphate isomerase (EC 5.3.1.1). Genes: tpiA (SAMN02745146_0422, A0A1M6A004)
  D-glyceraldehyde 3-phosphate = dihydroxyacetone phosphate [RHEA:18585]

Sub-pathway: pyruvate from D-glyceraldehyde 3-phosphate
Step 2 of 5: phosphoglycerate kinase (EC 2.7.2.3). Genes: pgk (SAMN02745146_1989, A0A1M6FA33)
  (2R)-3-phosphoglycerate + ATP = (2R)-3-phospho-glyceroyl phosphate + ADP [RHEA:14801]
Step 3 of 5: phosphoglycerate mutase (2,3-diphosphoglycerate-dependent) (EC 5.4.2.11); phosphoglycerate mutase (2,3-diphosphoglycerate-independent) (EC 5.4.2.12). Genes: gpmI (SAMN02745146_0781, A0A1M6AVL7)
  (2R)-2-phosphoglycerate = (2R)-3-phosphoglycerate [RHEA:15901]
Step 4 of 5: phosphopyruvate hydratase (EC 4.2.1.11). Genes: eno (SAMN02745146_1425, A0A1M6DA78)
  (2R)-2-phosphoglycerate = phosphoenolpyruvate + H2O [RHEA:10164]
Step 5 of 5: pyruvate kinase (EC 2.7.1.40). Genes: SAMN02745146_2306 (A0A1M6GLR9)
  pyruvate + ATP = phosphoenolpyruvate + ADP + H(+) [RHEA:18157]

Pathway: glycolysis (carbohydrate degradation) in Hymenobacter daecheongensis DSM 21074.
